A KEGG organism pathway
Organism: Candidatus Phaeomarinibacter ectocarpi (Prokaryotes > Bacteria > Alphaproteobacteria > Phaeomarinibacter)
Genes are placed on KEGG's reference pathway by orthology. The organism may not use every step.
Only part of this genome's gene assignments is listed here.

Reaction sequence 1
(1) 3-Phospho-D-glycerate => 3-Phosphonooxypyruvate. 3-Phospho-D-glycerate + NAD+ <=> 3-Phosphonooxypyruvate + NADH + H+ (R01513, EC 1.1.1.95). Catalysed by D-3-phosphoglycerate dehydrogenase / 2-oxoglutarate reductase: BN1012_Phect675.
(2) 3-Phosphonooxypyruvate => O-Phospho-L-serine. O-Phospho-L-serine + 2-Oxoglutarate <=> 3-Phosphonooxypyruvate + L-Glutamate (R04173, EC 2.6.1.52). Catalysed by phosphoserine aminotransferase: BN1012_Phect676.
(3) O-Phospho-L-serine => L-Serine. O-Phospho-L-serine + H2O <=> L-Serine + Orthophosphate (R00582, EC 3.1.3.3). Catalysed by phosphoserine phosphatase: BN1012_Phect428.

Reaction sequence 2 (genes listed for only part of it)
(1) D-Ribulose 5-phosphate + Formaldehyde => D-arabino-Hex-3-ulose 6-phosphate. Reaction R05338.
(2) D-arabino-Hex-3-ulose 6-phosphate => D-Fructose 6-phosphate. Reaction R05339.
(3) D-Fructose 6-phosphate => D-Fructose 1,6-bisphosphate. ATP + D-Fructose 6-phosphate <=> ADP + D-Fructose 1,6-bisphosphate (R00756, EC 2.7.1.11). Catalysed by ATP-dependent phosphofructokinase / diphosphate-dependent phosphofructokinase: BN1012_Phect2149, BN1012_Phect2150.
(4) D-Fructose 1,6-bisphosphate <=> D-Glyceraldehyde 3-phosphate. D-Fructose 1,6-bisphosphate <=> Glycerone phosphate + D-Glyceraldehyde 3-phosphate (R01068, EC 4.1.2.13). Catalysed by fructose-bisphosphate aldolase, class II: BN1012_Phect2830.

Further reactions
  Glycine => L-Serine. 5,10-Methylenetetrahydrofolate + Glycine + H2O <=> Tetrahydrofolate + L-Serine (R00945, EC 2.1.2.1). Catalysed by glycine hydroxymethyltransferase: BN1012_Phect3138.
  2-Phospho-D-glycerate <=> Phosphoenolpyruvate. 2-Phospho-D-glycerate <=> Phosphoenolpyruvate + H2O (R00658, EC 4.2.1.11). Catalysed by enolase 1/2/3: BN1012_Phect2834.
  Oxaloacetate => (S)-Malate. (S)-Malate + NAD+ <=> Oxaloacetate + NADH + H+ (R00342, EC 1.1.1.37). Catalysed by malate dehydrogenase: BN1012_Phect1260.
  L-Malyl-CoA => Glyoxylate. L-Malyl-CoA <=> Acetyl-CoA + Glyoxylate (R00473, EC 4.1.3.24). Catalysed by malyl-CoA/(S)-citramalyl-CoA lyase: BN1012_Phect939.
  Acetate <=> Acetyl-CoA. ATP + Acetate + CoA <=> AMP + Diphosphate + Acetyl-CoA (R00235, EC 6.2.1.1). Catalysed by acetyl-CoA synthetase: BN1012_Phect1440.
  (2R)-3-Sulfolactate => 3-Sulfopyruvate. (2R)-3-Sulfolactate + NAD+ <=> 3-Sulfopyruvate + NADH + H+ (R07136, EC 1.1.1.37). Catalysed by malate dehydrogenase: BN1012_Phect1260.
  D-Fructose 1,6-bisphosphate => D-Fructose 6-phosphate. D-Fructose 1,6-bisphosphate + H2O <=> D-Fructose 6-phosphate + Orthophosphate (R00762, EC 3.1.3.11). Catalysed by fructose-1,6-bisphosphatase II / sedoheptulose-1,7-bisphosphatase: BN1012_Phect3090.
  L-Serine => 5,10-Methylenetetrahydromethanopterin. L-Serine + 5,6,7,8-Tetrahydromethanopterin <=> 5,10-Methylenetetrahydromethanopterin + Glycine + H2O (R09099, EC 2.1.2.1). Catalysed by glycine hydroxymethyltransferase: BN1012_Phect3138.
  2-Phospho-D-glycerate <=> 3-Phospho-D-glycerate (R01518, EC 5.4.2.11, 5.4.2.12). Catalysed by 2,3-bisphosphoglycerate-dependent phosphoglycerate mutase: BN1012_Phect1590, BN1012_Phect498; 2,3-bisphosphoglycerate-independent phosphoglycerate mutase: BN1012_Phect1238.
  Pyruvate => Phosphoenolpyruvate. ATP + Pyruvate + H2O <=> AMP + Phosphoenolpyruvate + Orthophosphate (R00199, EC 2.7.9.2). Catalysed by pyruvate, water dikinase: BN1012_Phect2094.
  S-(Hydroxymethyl)glutathione => S-Formylglutathione. S-(Hydroxymethyl)glutathione + NAD+ <=> S-Formylglutathione + NADH + H+ (R06983, EC 1.1.1.284). Catalysed by S-(hydroxymethyl)glutathione dehydrogenase / alcohol dehydrogenase: BN1012_Phect2967.

Name of this pathway: Methane metabolism - Candidatus Phaeomarinibacter ectocarpi
KEGG pathway pect00680
Class: Metabolism > Energy metabolism

Modules complete in this genome
  Serine biosynthesis, glycerate-3P => serine (M00020)
